Chromatin organisation > post-translational histone modification > histone methylation > lysine methylation > class-IV histone methyltransferase (ATXR5/6)
Marchantia polymorpha, MapMan bin assignment (MapMan store resource 538)

Identifier: 12.3.1.1.5
Parent bin: Chromatin organisation > post-translational histone modification > histone methylation > lysine methylation

Genes assigned to this bin (1):
- mapoly0133s0013
